MapMan bin: RNA biosynthesis > RNA polymerase II-dependent transcription > transcription initiation > TFIIh basal transcription factor complex > core module > component TFB1
Species: Marchantia polymorpha
Database: MapMan bin assignment (PLAZA 5.0)
Identifier: 15.3.3.5.1.4
Parent bin: RNA biosynthesis > RNA polymerase II-dependent transcription > transcription initiation > TFIIh basal transcription factor complex > core module

Genes assigned to this bin (2):
- Mapoly0009s0093
- Mapoly0063s0044
